# Phenylalanine, tyrosine and tryptophan biosynthesis - Thermosipho ferrireducens
KEGG pathway tfe00400
Organism: Thermosipho ferrireducens (Prokaryotes > Bacteria > Thermotogota > Thermosipho)
Derived from the reference map by orthology, which does not show that the pathway is active here.
Class: Metabolism > Amino acid metabolism

[Reactions]
Shikimate => Shikimate 3-phosphate. ATP + Shikimate <=> ADP + Shikimate 3-phosphate (R02412, EC 2.7.1.71). Catalysed by shikimate kinase: JYK00_02315.
Phenylpyruvate <=> L-Phenylalanine. L-Phenylalanine + 2-Oxoglutarate <=> Phenylpyruvate + L-Glutamate (R00694, EC 2.6.1.1). Catalysed by aspartate aminotransferase: JYK00_05460, JYK00_04710.
3-(4-Hydroxyphenyl)pyruvate <=> L-Tyrosine. L-Tyrosine + 2-Oxoglutarate <=> 3-(4-Hydroxyphenyl)pyruvate + L-Glutamate (R00734, EC 2.6.1.1). Catalysed by aspartate aminotransferase: JYK00_05460, JYK00_04710.
